DUMP biosynthesis in Celeribacter indicus

Class: Pyrimidine metabolism. Proteins placed by automatic annotation (unreviewed entries).

Sub-pathway: dUMP from dCTP (dUTP route)
Step 2 of 2: dUTP diphosphatase (EC 3.6.1.23). Genes: dut (P73_3822, A0A0B5E894)
  dUTP + H2O = dUMP + diphosphate + H(+) [RHEA:10248]
